Pathway: Streptomycin biosynthesis - Sulfitobacter sp. SK012
KEGG pathway sulz00521
Organism: Sulfitobacter sp. SK012 (Prokaryotes > Bacteria > Alphaproteobacteria > Sulfitobacter)
The steps and any description are KEGG's general ones. This genome's genes are matched to them by orthology.
Class: Metabolism > Biosynthesis of other secondary metabolites

[Reactions]
* dTDP-4-oxo-6-deoxy-D-glucose <=> dTDP-4-dehydro-beta-L-rhamnose (R06514, EC 5.1.3.13). Catalysed by dTDP-4-dehydrorhamnose 3,5-epimerase: C1J03_20500.
* D-Glucose 1-phosphate <=> D-Glucose 6-phosphate (R08639, EC 5.4.2.2). Catalysed by phosphoglucomutase: C1J03_22315; phosphomannomutase / phosphoglucomutase: C1J03_17940.
* 1D-myo-Inositol 3-phosphate => myo-Inositol. 1D-myo-Inositol 3-phosphate + H2O <=> myo-Inositol + Orthophosphate (R01187, EC 3.1.3.25). Catalysed by myo-inositol-1(or 4)-monophosphatase: C1J03_07405, C1J03_19560, C1J03_01845, C1J03_06000.
* myo-Inositol => 2,4,6/3,5-Pentahydroxycyclohexanone. myo-Inositol + NAD+ <=> 2,4,6/3,5-Pentahydroxycyclohexanone + NADH + H+ (R01183, EC 1.1.1.18). Catalysed by myo-inositol 2-dehydrogenase / D-chiro-inositol 1-dehydrogenase: C1J03_06200, iolG (C1J03_15595).
* D-Glucose => D-Glucose 6-phosphate. ATP + D-Glucose <=> ADP + D-Glucose 6-phosphate (R00299, EC 2.7.1.2). Catalysed by glucokinase: C1J03_19495, C1J03_24760.
